KDO(2)-lipid A biosynthesis in Marinibacterium profundimaris

Class: Glycolipid biosynthesis. Proteins placed by automatic annotation (unreviewed entries).

Other members. Genes: acpP (ATO3_02180, A0A225NZM0)
